# Fatty acid degradation - Desulfitobacterium dichloroeliminans
KEGG pathway ddl00071
Organism: Desulfitobacterium dichloroeliminans (Prokaryotes > Bacteria > Clostridia > Desulfitobacterium)
Genes are placed on KEGG's reference pathway by orthology. The organism may not use every step.
Class: Metabolism > Lipid metabolism

## Reactions
  (S)-3-Hydroxyhexadecanoyl-CoA <=> 3-Oxopalmitoyl-CoA. (S)-3-Hydroxyhexadecanoyl-CoA + NAD+ <=> 3-Oxopalmitoyl-CoA + NADH + H+ (R04737, EC 1.1.1.35). Catalysed by 3-hydroxyacyl-CoA dehydrogenase: Desdi_0729, Desdi_3264.
  3-Oxopalmitoyl-CoA <=> Tetradecanoyl-CoA + Acetyl-CoA. Tetradecanoyl-CoA + Acetyl-CoA <=> CoA + 3-Oxopalmitoyl-CoA (R03991, EC 2.3.1.16). Catalysed by acetyl-CoA acyltransferase: Desdi_0730, Desdi_3263.
  (S)-3-Hydroxytetradecanoyl-CoA <=> 3-Oxotetradecanoyl-CoA. (S)-3-Hydroxytetradecanoyl-CoA + NAD+ <=> 3-Oxotetradecanoyl-CoA + NADH (R04739, EC 1.1.1.35). Catalysed by 3-hydroxyacyl-CoA dehydrogenase: Desdi_0729, Desdi_3264.
  3-Oxotetradecanoyl-CoA <=> Lauroyl-CoA + Acetyl-CoA. Lauroyl-CoA + Acetyl-CoA <=> CoA + 3-Oxotetradecanoyl-CoA (R03858, EC 2.3.1.16). Catalysed by acetyl-CoA acyltransferase: Desdi_0730, Desdi_3263.
  (S)-3-Hydroxydodecanoyl-CoA <=> 3-Oxododecanoyl-CoA. (S)-3-Hydroxydodecanoyl-CoA + NAD+ <=> 3-Oxododecanoyl-CoA + NADH + H+ (R04741, EC 1.1.1.35). Catalysed by 3-hydroxyacyl-CoA dehydrogenase: Desdi_0729, Desdi_3264.
  3-Oxododecanoyl-CoA <=> Decanoyl-CoA + Acetyl-CoA. Decanoyl-CoA + Acetyl-CoA <=> CoA + 3-Oxododecanoyl-CoA (R04742, EC 2.3.1.16). Catalysed by acetyl-CoA acyltransferase: Desdi_0730, Desdi_3263.
  (S)-Hydroxydecanoyl-CoA <=> 3-Oxodecanoyl-CoA. (S)-Hydroxydecanoyl-CoA + NAD+ <=> 3-Oxodecanoyl-CoA + NADH + H+ (R04743, EC 1.1.1.35). Catalysed by 3-hydroxyacyl-CoA dehydrogenase: Desdi_0729, Desdi_3264.
  3-Oxodecanoyl-CoA <=> Octanoyl-CoA + Acetyl-CoA. Octanoyl-CoA + Acetyl-CoA <=> CoA + 3-Oxodecanoyl-CoA (R03778, EC 2.3.1.16). Catalysed by acetyl-CoA acyltransferase: Desdi_0730, Desdi_3263.
  (S)-3-Hydroxyoctanoyl-CoA <=> 3-Oxooctanoyl-CoA. (S)-3-Hydroxyoctanoyl-CoA + NAD+ <=> 3-Oxooctanoyl-CoA + NADH + H+ (R04745, EC 1.1.1.35). Catalysed by 3-hydroxyacyl-CoA dehydrogenase: Desdi_0729, Desdi_3264.
  3-Oxooctanoyl-CoA <=> Hexanoyl-CoA + Acetyl-CoA. Hexanoyl-CoA + Acetyl-CoA <=> CoA + 3-Oxooctanoyl-CoA (R04747, EC 2.3.1.16). Catalysed by acetyl-CoA acyltransferase: Desdi_0730, Desdi_3263.
  Hexanoyl-CoA => trans-Hex-2-enoyl-CoA. Hexanoyl-CoA + FAD <=> trans-Hex-2-enoyl-CoA + FADH2 (R04751, EC 1.3.8.1). Catalysed by butyryl-CoA dehydrogenase: Desdi_1983.
  (S)-Hydroxyhexanoyl-CoA <=> 3-Oxohexanoyl-CoA. (S)-Hydroxyhexanoyl-CoA + NAD+ <=> 3-Oxohexanoyl-CoA + NADH + H+ (R04748, EC 1.1.1.35). Catalysed by 3-hydroxyacyl-CoA dehydrogenase: Desdi_0729, Desdi_3264.
  3-Oxohexanoyl-CoA <=> Butanoyl-CoA + Acetyl-CoA. Acetyl-CoA + Butanoyl-CoA <=> CoA + 3-Oxohexanoyl-CoA (R01177, EC 2.3.1.16, 2.3.1.9). Catalysed by acetyl-CoA C-acetyltransferase: Desdi_1975, Desdi_2706, Desdi_2710, Desdi_3432; acetyl-CoA acyltransferase: Desdi_0730, Desdi_3263.
  Butanoyl-CoA => Crotonoyl-CoA. Butanoyl-CoA + FAD <=> FADH2 + Crotonoyl-CoA (R01175, EC 1.3.8.1). Catalysed by butyryl-CoA dehydrogenase: Desdi_1983.
  (S)-3-Hydroxybutanoyl-CoA <=> Acetoacetyl-CoA. (S)-3-Hydroxybutanoyl-CoA + NAD+ <=> Acetoacetyl-CoA + NADH + H+ (R01975, EC 1.1.1.35). Catalysed by 3-hydroxyacyl-CoA dehydrogenase: Desdi_0729, Desdi_3264.
  Acetoacetyl-CoA <=> Acetyl-CoA. 2 Acetyl-CoA <=> CoA + Acetoacetyl-CoA (R00238, EC 2.3.1.16, 2.3.1.9). Catalysed by acetyl-CoA C-acetyltransferase: Desdi_1975, Desdi_2706, Desdi_2710, Desdi_3432; acetyl-CoA acyltransferase: Desdi_0730, Desdi_3263.
  Hexadecanoic acid <=> Palmitoyl-CoA. ATP + Hexadecanoic acid + CoA <=> AMP + Palmitoyl-CoA + Diphosphate (R01280, EC 6.2.1.3). Catalysed by long-chain-fatty-acid---CoA ligase: Desdi_3197.
  Primary alcohol <=> Aldehyde. Primary alcohol + NAD+ <=> Aldehyde + NADH + H+ (R00623, EC 1.1.1.1). Catalysed by S-(hydroxymethyl)glutathione dehydrogenase / alcohol dehydrogenase: Desdi_2924; alcohol dehydrogenase, propanol-preferring: Desdi_1621.
  Aldehyde <=> Fatty acid. Aldehyde + NAD+ + H2O <=> Fatty acid + NADH + H+ (R00631, EC 1.2.1.3). Catalysed by aldehyde dehydrogenase (NAD+): Desdi_0680.

## Modules complete in this genome
  beta-Oxidation, acyl-CoA synthesis (M00086)
